AGORA2 Bifidobacterium animalis RH: Vitamin B12 metabolism
Organism: Bifidobacterium animalis RH
10 reactions.

- ATP + Cobinamide + H+ ⇌ Adenosyl cobinamide + triphosphate(5-) in the cytosol. Cobinamide adenyltransferase (EC 2.5.1.17), no gene assigned.
- Adenosyl cobinamide + ATP → Adenosyl cobinamide phosphate + ADP + H+ in the cytosol. Adenosyl cobinamide kinase (EC 2.7.1.156), no gene assigned.
- Adenosyl cobinamide phosphate + GTP + H+ → Adenosine-GDP-cobinamide + Diphosphate in the cytosol. Adenosyl cobinamide phosphate guanyltransferase (EC 2.7.1.156), no gene assigned.
- Adenosine-GDP-cobinamide + N1-(alpha-D-ribosyl)-5,6-dimethylbenzimidazole → Adenosylcobalamin + GMP + H+ in the cytosol. Adenosylcobalamin 5-phosphate synthase (EC 3.1.3.73), no gene assigned.
- 2 S-Adenosyl-L-methionine + Coproporphyrinogen III → 2 CO2 + 2 5-Deoxyadenosine + 2 L-methionine + Protoporphyrinogen IX in the cytosol. Oxygen Independent coproporphyrinogen-III oxidase (EC 1.3.99.22), no gene assigned.
- 3 Fumarate + Protoporphyrinogen IX → Protoporphyrin + 3 Succinate in the cytosol. protoporphyrinogen oxidase (anaerobic) (EC 1.3.3.4), no gene assigned.
- N1-(5-Phospho-alpha-D-ribosyl)-5,6-dimethylbenzimidazole + H2O → phosphate + N1-(alpha-D-ribosyl)-5,6-dimethylbenzimidazole in the cytosol. alpha-ribazole 5-phosphate phosphatase (EC 3.1.3.-), no gene assigned.
- 2 S-Adenosyl-L-methionine + Uroporphyrinogen III → 2 S-Adenosyl-L-homocysteine + dihydrosirohydrochlorin + H+ in the cytosol. uroporphyrinogen methyltransferase (EC 2.1.1.107), no gene assigned.
- dihydrosirohydrochlorin + NAD+ → H+ + NADH + sirohydrochlorin in the cytosol. sirohydrochlorin dehydrogenase (NAD) (EC 1.3.1.76, 2.1.1.107), no gene assigned.
- Fe2+ + sirohydrochlorin → 3 H+ + Siroheme in the cytosol. sirohydrochlorin ferrochelatase (EC 2.1.1.107, 1.3.1.76, 4.99.1.4), no gene assigned.